Organism: Oryza sativa ssp. japonica
Source: MapMan bin assignment (PLAZA 5.0)

Genes assigned to this bin (1):
- LOC4347689 (transcription initiation factor IIB-like)

MapMan bin: RNA biosynthesis > RNA polymerase II-dependent transcription > transcription initiation > basal transcription factor (TFIIb)
Identifier: 15.3.3.2
Parent bin: RNA biosynthesis > RNA polymerase II-dependent transcription > transcription initiation
